# Mismatch repair - Candidatus Mycoplasma mahonii
KEGG pathway mmah03430
Organism: Candidatus Mycoplasma mahonii (Prokaryotes > Bacteria > Mycoplasmatota > Mycoplasma)
Projected from a reference pathway through KEGG orthologs, so not all of it need apply to this organism.
Only part of this genome's gene assignments is listed here.
Class: Genetic Information Processing > Replication and repair

Genes:
- ligA (O3I44_00375): DNA ligase (NAD+) [K01972; EC 6.5.1.2]
- dnaE (O3I44_01315): DNA polymerase III subunit alpha [K02337; EC 2.7.7.7]
- dnaN (O3I44_00155): DNA polymerase III subunit beta [K02338; EC 2.7.7.7]
- holA (O3I44_00480): DNA polymerase III subunit delta [K02340; EC 2.7.7.7]
- dnaX (O3I44_00800): DNA polymerase III subunit gamma/tau [K02343; EC 2.7.7.7]
- O3I44_00425: PolC-type DNA polymerase III [K03763; EC 2.7.7.7]
